Ribosome - Streptomyces tanashiensis
KEGG pathway staa03010
Organism: Streptomyces tanashiensis (Prokaryotes > Bacteria > Actinomycetota > Streptomyces)
Genes are placed on KEGG's reference pathway by orthology. The organism may not use every step.
Class: Genetic Information Processing > Translation

Genes:
* rpsA (LDH80_29370): 30S ribosomal protein S1 [K02945]
* rpsB (LDH80_12165): 30S ribosomal protein S2 [K02967]
* rpsC (LDH80_16635): 30S ribosomal protein S3 [K02982]
* rpsD (LDH80_32040): 30S ribosomal protein S4 [K02986]
* rpsE (LDH80_16580): 30S ribosomal protein S5 [K02988]
* rpsF (LDH80_20215): 30S ribosomal protein S6 [K02990]
* rpsG (LDH80_16700): 30S ribosomal protein S7 [K02992]
* rpsH (LDH80_16595): 30S ribosomal protein S8 [K02994]
* rpsI (LDH80_16500): 30S ribosomal protein S9 [K02996]
* rpsJ (LDH80_16670): 30S ribosomal protein S10 [K02946]
* rpsK (LDH80_16535): 30S ribosomal protein S11 [K02948]
* rpsL (LDH80_16705): 30S ribosomal protein S12 [K02950]
* rpsM (LDH80_16540): 30S ribosomal protein S13 [K02952]
* LDH80_16600: type Z 30S ribosomal protein S14 [K02954]
* rpsN (LDH80_22150): 30S ribosomal protein S14 [K02954]
* rpsO (LDH80_11765): 30S ribosomal protein S15 [K02956]
* rpsP (LDH80_12250): 30S ribosomal protein S16 [K02959]
* rpsQ (LDH80_16620): 30S ribosomal protein S17 [K02961]
* rpsR (LDH80_20205): 30S ribosomal protein S18 [K02963]
* rpsS (LDH80_16645): 30S ribosomal protein S19 [K02965]
* rpsT (LDH80_26495): 30S ribosomal protein S20 [K02968]
* rplA (LDH80_16855): 50S ribosomal protein L1 [K02863]
* rplB (LDH80_16650): 50S ribosomal protein L2 [K02886]
* rplC (LDH80_16665): 50S ribosomal protein L3 [K02906]
* rplD (LDH80_16660): 50S ribosomal protein L4 [K02926]
* rplE (LDH80_16605): 50S ribosomal protein L5 [K02931]
* rplF (LDH80_16590): 50S ribosomal protein L6 [K02933]
* rplL (LDH80_16840): 50S ribosomal protein L7/L12 [K02935]
* rplI (LDH80_20200): 50S ribosomal protein L9 [K02939]
* rplJ (LDH80_16845): 50S ribosomal protein L10 [K02864]
* rplK (LDH80_16860): 50S ribosomal protein L11 [K02867]
* rplM (LDH80_16505): 50S ribosomal protein L13 [K02871]
* rplN (LDH80_16615): 50S ribosomal protein L14 [K02874]
* rplO (LDH80_16570): 50S ribosomal protein L15 [K02876]
* rplP (LDH80_16630): 50S ribosomal protein L16 [K02878]
* rplQ (LDH80_16525): 50S ribosomal protein L17 [K02879]
* rplR (LDH80_16585): 50S ribosomal protein L18 [K02881]
* rplS (LDH80_12230): 50S ribosomal protein L19 [K02884]
* rplT (LDH80_31530): 50S ribosomal protein L20 [K02887]
* rplU (LDH80_26290): 50S ribosomal protein L21 [K02888]
* rplV (LDH80_16640): 50S ribosomal protein L22 [K02890]
* rplW (LDH80_16655): 50S ribosomal protein L23 [K02892]
* rplX (LDH80_16610): 50S ribosomal protein L24 [K02895]
* LDH80_23755: 50S ribosomal protein L25/general stress protein Ctc [K02897]
* rpmA (LDH80_26295): 50S ribosomal protein L27 [K02899]
* rpmB (LDH80_22155): 50S ribosomal protein L28 [K02902]
* rpmB (LDH80_12400): 50S ribosomal protein L28 [K02902]
* rpmC (LDH80_16625): 50S ribosomal protein L29 [K02904]
* rpmD (LDH80_16575): 50S ribosomal protein L30 [K02907]
* LDH80_22165: type B 50S ribosomal protein L31 [K02909]
* LDH80_02310: type B 50S ribosomal protein L31 [K02909]
* rpmE (LDH80_13465): 50S ribosomal protein L31 [K02909]
* rpmF (LDH80_12365): 50S ribosomal protein L32 [K02911]
* rpmG (LDH80_16925): 50S ribosomal protein L33 [K02913]
* rpmG (LDH80_22160): 50S ribosomal protein L33 [K02913]
* rpmH (LDH80_20340): 50S ribosomal protein L34 [K02914]
* rpmI (LDH80_31525): 50S ribosomal protein L35 [K02916]
* rpmJ (LDH80_16545): 50S ribosomal protein L36 [K02919]
* LDH80_32680: 16S ribosomal RNA [K01977]
* LDH80_11720: 16S ribosomal RNA [K01977]
* LDH80_11715: 23S ribosomal RNA [K01980]
* LDH80_19025: 23S ribosomal RNA [K01980]
* LDH80_30365: 23S ribosomal RNA [K01980]
* rrf (LDH80_11710): 5S ribosomal RNA [K01985]
